Organism: Fusarium venenatum. Proteins placed by automatic annotation (unreviewed entries).

Other members. Genes: A0A2L2TEF5, A0A2L2TK18, A0A2L2TUX7

Pathway: protein sumoylation (protein modification) in Fusarium venenatum.
